Riboflavin biosynthesis in Pseudomonas putida KT2440

Class: Cofactor biosynthesis. Proteins placed by automatic annotation (unreviewed entries).

Sub-pathway: 2-hydroxy-3-oxobutyl phosphate from D-ribulose 5-phosphate
Step 1 of 1: 3,4-dihydroxy-2-butanone-4-phosphate synthase (EC 4.1.99.12). Genes: ribAB-II (PP_3813, Q88GB1), ribAB-I (PP_0516, Q88QH7)
  D-ribulose 5-phosphate = (2S)-2-hydroxy-3-oxobutyl phosphate + formate + H(+) [RHEA:18457]

Sub-pathway: 5-amino-6-(D-ribitylamino)uracil from GTP
Step 2 of 4: diaminohydroxyphosphoribosylaminopyrimidine deaminase (EC 3.5.4.26); 5-amino-6-(5-phosphoribosylamino)uracil reductase (EC 1.1.1.193). Genes: ribD (PP_0514, Q88QH9)
  2,5-diamino-6-hydroxy-4-(5-phosphoribosylamino)-pyrimidine + H2O + H(+) = 5-amino-6-(5-phospho-D-ribosylamino)uracil + NH4(+) [RHEA:21868]
  5-amino-6-(5-phospho-D-ribitylamino)uracil + NADP(+) = 5-amino-6-(5-phospho-D-ribosylamino)uracil + NADPH + H(+) [RHEA:17845]
